Organism: Gordonia jinghuaiqii. Proteins placed by automatic annotation (unreviewed entries).

Member: pyridoxal 5'-phosphate synthase (glutamine hydrolyzing) (EC 4.3.3.6). Genes: pdxS (H1R19_11070, A0A7D7QSM0)
  aldehydo-D-ribose 5-phosphate + D-glyceraldehyde 3-phosphate + L-glutamine = pyridoxal 5'-phosphate + L-glutamate + phosphate + 3 H2O + H(+) [RHEA:31507]
Member: pyridoxal 5'-phosphate synthase (glutamine hydrolyzing) (EC 4.3.3.6); glutaminase (EC 3.5.1.2). Genes: pdxT (H1R19_11095, A0A7D7R2M7)
  aldehydo-D-ribose 5-phosphate + D-glyceraldehyde 3-phosphate + L-glutamine = pyridoxal 5'-phosphate + L-glutamate + phosphate + 3 H2O + H(+) [RHEA:31507]
  L-glutamine + H2O = L-glutamate + NH4(+) [RHEA:15889]

Pathway: pyridoxal 5'-phosphate biosynthesis (cofactor biosynthesis) in Gordonia jinghuaiqii.
